EMBL GEMs Immundisolibacter cernigliae TR3 2: TCA cycle
Organism: Immundisolibacter cernigliae TR3 2
3 reactions and 3 genes.
The model file names no subsystems; reactions are grouped by the subsystem or pathway that their identifiers have in BiGG, VMH, KEGG or MetaCyc, so a group may be only a fragment of its pathway.

reaction | equation | compartment | EC | gene rule | PMID
PC: Pyruvate carboxylase | ATP + Bicarbonate + Pyruvate -> ADP + H+ + Oxaloacetate + Phosphate | cytosol | 6.4.1.1 | WP_068803033.1 | -
PDHcr: Pyruvate dehydrogenase (dihydrolipoamide dehydrogenase) reversible | Nicotinamide adenine dinucleotide + Dihydrolipoamide -> H+ + Nicotinamide adenine dinucleotide - reduced + Lipoamide | cytosol | 1.8.1.4 | WP_068806060.1 | -
AKGDa: Oxoglutarate dehydrogenase (lipoamide) | 2-Oxoglutarate + H+ + Lipoamide <-> CO2 + S Succinyldihydrolipoamide | cytosol | 1.2.4.2 | WP_068806055.1 | -